L-alanine degradation via transaminase pathway in Zonotrichia albicollis

Class: Amino-acid degradation. Proteins placed by automatic annotation (unreviewed entries).

Sub-pathway: pyruvate from L-alanine
Step 1 of 1: alanine transaminase (EC 2.6.1.2). Genes: ENSZALG00000000942.1 (A0A8D2LZP0)
  L-alanine + 2-oxoglutarate = pyruvate + L-glutamate [RHEA:19453]
